A KEGG organism pathway
Organism: Oncorhynchus mykiss (rainbow trout) (Eukaryotes > Animals > Fishes > other Teleostei)
Projected from a reference pathway through KEGG orthologs, so not all of it need apply to this organism.

[Interactions and regulation (reference wiring, genes placed by orthology)]
col1a1 group (col1a1, col1a1b, col1a1a, col1a2, col2a1b, col4a3, col9a1b, 100135811 [COL1A], 110503033 [COL1A], 110491116 [COL2A], 110532038 [COL2A], 110520475 [COL4A], 110520476 [COL4A], 110531422 [COL4A], 110532911 [COL4A], 110535417 [COL6A], 110493607 [COL9A], 110496559 [COL9A]) activates the complex of 110490033 [ITGB1] group (110490033 [ITGB1], 110508785 [ITGB1], 110530238 [ITGB1], 110535543 [ITGB1], 118936350 [ITGB1]) + itga1/110537005 [ITGA1].
lamc1 group (lamc1, lama1, lama2, lama4, lamb2l, lamb2, lamb4, lamc2, lamc3, 110530303 [LAMC1], 110536548 [LAMA1_2], 110508648 [LAMA3_5], 110516471 [LAMA3_5], 110529521 [LAMA4], 110492626 [LAMB2], 110530302 [LAMC2], 110523381 [LAMC3]) activates the complex of 110490033 [ITGB1] group + itga1/110537005 [ITGA1].
col1a1 group activates the complex of 110523919 [ITGA2]/110537004 [ITGA2] + 110490033 [ITGB1] group.
lamc1 group activates the complex of 110523919 [ITGA2]/110537004 [ITGA2] + 110490033 [ITGB1] group.
fn1a/110527224 [FN1]/110528732 [FN1] activates the complex of itga8/110534631 [ITGA8] + 110490033 [ITGB1] group.
vtnb/110507682 [VTN] activates the complex of itga8/110534631 [ITGA8] + 110490033 [ITGB1] group.
110487591 [TN] activates the complex of itga8/110534631 [ITGA8] + 110490033 [ITGB1] group.
The complex of frem2b group (frem2b, frem2a, frem1b, frem1a, 110507114 [FREM1_2]) + fras1/110525177 [FRAS1] activates the complex of itga8/110534631 [ITGA8] + 110490033 [ITGB1] group.
vtnb/110507682 [VTN] activates the complex of 110501956 [ITGAV]/110522711 [ITGAV] + 110486231 [ITGB3]/110491676 [ITGB3]/110538161 [ITGB3].
fn1a/110527224 [FN1]/110528732 [FN1] activates the complex of 110501956 [ITGAV]/110522711 [ITGAV] + 110486231 [ITGB3]/110491676 [ITGB3]/110538161 [ITGB3].
vwf activates the complex of 110501956 [ITGAV]/110522711 [ITGAV] + 110486231 [ITGB3]/110491676 [ITGB3]/110538161 [ITGB3].
col1a1 group activates cd44b/110502122 [CD44].
cd44b/110502122 [CD44] is linked to Hyaluronic acid via Hyaluronic acid.
fn1a/110527224 [FN1]/110528732 [FN1] activates cd44b/110502122 [CD44].
lamc1 group activates cd44b/110502122 [CD44].
col1a1 group activates sdc4/110493836 [SDC4].
fn1a/110527224 [FN1]/110528732 [FN1] activates sdc4/110493836 [SDC4].
chad/110499144 [CHAD] activates the complex of 110523919 [ITGA2]/110537004 [ITGA2] + 110490033 [ITGB1] group.
lamc1 group activates the complex of itga3b/110538062 [ITGA3] + 110490033 [ITGB1] group.
thbs1b group (thbs1b, comp, thbs3b, thbs2a, thbs4a, 110497949 [THBS1], 110505508 [THBS1], 110529176 [THBS1], 110486192 [THBS2S], 110488229 [THBS2S], 110503016 [THBS2S], 110513063 [THBS2S], 110514389 [THBS2S], 110518782 [THBS2S], 110523890 [THBS2S], 110524151 [THBS2S], 110537036 [THBS2S], 118963985 [THBS2S]) activates the complex of itga3b/110538062 [ITGA3] + 110490033 [ITGB1] group.
col1a1 group activates the complex of itga3b/110538062 [ITGA3] + 110490033 [ITGB1] group.
110487591 [TN] activates the complex of itga9/110503039 [ITGA9] + 110490033 [ITGB1] group.
col1a1 group activates the complex of itga9/110503039 [ITGA9] + 110490033 [ITGB1] group.
lamc1 group activates the complex of itga9/110503039 [ITGA9] + 110490033 [ITGB1] group.
110487591 [TN] activates the complex of 110501956 [ITGAV]/110522711 [ITGAV] + 110486231 [ITGB3]/110491676 [ITGB3]/110538161 [ITGB3].
thbs1b group activates the complex of 110501956 [ITGAV]/110522711 [ITGAV] + 110486231 [ITGB3]/110491676 [ITGB3]/110538161 [ITGB3].
vtnb/110507682 [VTN] activates the complex of itga2b + 110486231 [ITGB3]/110491676 [ITGB3]/110538161 [ITGB3].
fn1a/110527224 [FN1]/110528732 [FN1] activates the complex of itga2b + 110486231 [ITGB3]/110491676 [ITGB3]/110538161 [ITGB3].
vwf activates the complex of itga2b + 110486231 [ITGB3]/110491676 [ITGB3]/110538161 [ITGB3].
thbs1b group activates the complex of itga2b + 110486231 [ITGB3]/110491676 [ITGB3]/110538161 [ITGB3].
thbs1b group activates sdc4/110493836 [SDC4].
110487591 [TN] activates sdc4/110493836 [SDC4].
lamc1 group activates sv2bb group (sv2bb, sv2ca, 110496362 [SV2], 110522831 [SV2], 110536172 [SV2]).
fn1a/110527224 [FN1]/110528732 [FN1] activates the complex of itga3b/110538062 [ITGA3] + 110490033 [ITGB1] group.
fn1a/110527224 [FN1]/110528732 [FN1] activates the complex of itga4/100653476 [ITGA4]/110520316 [ITGA4] + 110490033 [ITGB1] group.
col1a1 group activates the complex of itga10/110520814 [ITGA10] + 110490033 [ITGB1] group.
col1a1 group activates 110490033 [ITGB1] group.
fn1a/110527224 [FN1]/110528732 [FN1] activates the complex of 110501956 [ITGAV]/110522711 [ITGAV] + 110490033 [ITGB1] group.
vtnb/110507682 [VTN] activates the complex of 110501956 [ITGAV]/110522711 [ITGAV] + itgb5/110501818 [ITGB5].
fn1a/110527224 [FN1]/110528732 [FN1] activates the complex of 110528812 [ITGB6] + 110501956 [ITGAV]/110522711 [ITGAV].
thbs1b group activates 110490485 [CD36]/110499981 [CD36].
vwf activates the complex of gp9 + gp1bb + gp1ba + 118964619 [GP5].
fn1a/110527224 [FN1]/110528732 [FN1] activates the complex of itga5 group (itga5, 110493946 [ITGA5], 110528502 [ITGA5], 110532566 [ITGA5]) + 110490033 [ITGB1] group.
lamc1 group activates the complex of itga6a group (itga6a, 110489023 [ITGA6], 110501452 [ITGA6], 110508450 [ITGA6], 110530660 [ITGA6]) + 110490033 [ITGB1] group.
vtnb/110507682 [VTN] activates the complex of 110501956 [ITGAV]/110522711 [ITGAV] + 110490033 [ITGB1] group.
110487591 [TN] activates the complex of 110528812 [ITGB6] + 110501956 [ITGAV]/110522711 [ITGAV].
col1a1 group activates the complex of itgb8/110489377 [ITGB8] + 110501956 [ITGAV]/110522711 [ITGAV].
fn1a/110527224 [FN1]/110528732 [FN1] activates the complex of itgb8/110489377 [ITGB8] + 110501956 [ITGAV]/110522711 [ITGAV].
lamc1 group activates the complex of itgb8/110489377 [ITGB8] + 110501956 [ITGAV]/110522711 [ITGAV].
lamc1 group activates 110492493 [DAG1].
agrn/110491868 [AGRN] activates 110492493 [DAG1].
hspg2/110491067 [HSPG2] activates 110492493 [DAG1].
lamc1 group activates the complex of itga7/110528585 [ITGA7] + 110490033 [ITGB1] group.
fn1a/110527224 [FN1]/110528732 [FN1] activates the complex of itga4/100653476 [ITGA4]/110520316 [ITGA4] + 110528101 [ITGB7]/110532738 [ITGB7].
vtnb/110507682 [VTN] activates the complex of itgb8/110489377 [ITGB8] + 110501956 [ITGAV]/110522711 [ITGAV].
lamc1 group activates the complex of itgb4/110492816 [ITGB4] + itga6a group.
hmmr/110487767 [HMMR] is linked to Hyaluronic acid via Hyaluronic acid.

[Genes]
vwf (110502677): von Willebrand factor isoform X1 [K03900]
110486192: thrombospondin-3a [K04659]
110488229: thrombospondin-3b [K04659]
comp (110494142): cartilage oligomeric matrix protein [K04659]
thbs3b (110496347): thrombospondin-3b [K04659]
thbs2a (110499329): thrombospondin-2 isoform X1 [K04659]
110503016: thrombospondin-2 isoform X1 [K04659]
110513063: thrombospondin-3a isoform X1 [K04659]
110514389: thrombospondin-2 [K04659]
110518782: thrombospondin-2 [K04659]
110523890: thrombospondin-4-B [K04659]
110524151: thrombospondin-4 isoform X1 [K04659]
thbs4a (110525779): thrombospondin-4-B [K04659]
110537036: thrombospondin-4-B [K04659]
118963985: thrombospondin-3a-like [K04659]
lamc1 (110508755): laminin, gamma 1 [K05635]
110530303: laminin, gamma 1 [K05635]
lama1 (110490937): laminin, alpha 1/2 [K05637]
lama2 (110522171): laminin, alpha 1/2 [K05637]
110536548: laminin, alpha 1/2 [K05637]
fn1a (110501963): fibronectin [K05717]
110527224: fibronectin-like isoform X1 [K05717]
110528732: fibronectin isoform X1 [K05717]
110490033: integrin beta-1 isoform X1 [K05719]
110508785: integrin beta-1 [K05719]
110530238: integrin beta-1 isoform X1 [K05719]
110535543: integrin beta-1 [K05719]
118936350: integrin beta-1-like [K05719]
col1a1 (100135778): collagen type I alpha [K06236]
col1a1b (100135810): collagen type I alpha [K06236]
100135811: collagen type I alpha [K06236]
col1a1a (110486153): collagen type I alpha [K06236]
col1a2 (110496633): collagen type I alpha [K06236]
110503033: collagen type I alpha [K06236]
col4a3 (110490059): collagen alpha-5(IV) chain [K06237]
110520475: collagen alpha-2(IV) chain isoform X1 [K06237]
110520476: collagen alpha-1(IV) chain [K06237]
110531422: collagen alpha-5(IV) chain [K06237]
110532911: collagen alpha-6(IV) chain isoform X1 [K06237]
110535417: collagen alpha-6(VI) chain [K06238]
110508648: laminin subunit alpha-3 isoform X1 [K06240]
110516471: laminin subunit alpha-5 isoform X1 [K06240]
lama4 (110522139): laminin, alpha 4 [K06241]
110529521: laminin, alpha 4 [K06241]
110492626: laminin, beta 2 [K06243]
lamb2l (110531192): laminin, beta 2 [K06243]
lamb2 (110532270): laminin, beta 2 [K06243]
lamb4 (110524080): laminin, beta 4 [K06245]
lamc2 (110508757): laminin, gamma 2 [K06246]
110530302: laminin, gamma 2 [K06246]
lamc3 (110509602): laminin, gamma 3 [K06247]
110523381: laminin, gamma 3 [K06247]
chad (110491522): chondroadherin [K06248]
110499144: chondroadherin [K06248]
vtnb (100136138): vitronectin [K06251]
110507682: vitronectin [K06251]
110487591: tenascin-X [K06252]
110491868: agrin [K06254]
agrn (110532178): agrin [K06254]
110491067: basement membrane-specific heparan sulfate proteoglycan core protein [K06255]
hspg2 (110532581): basement membrane-specific heparan sulfate proteoglycan core protein [K06255]
110502122: CD44 antigen [K06256]
cd44b (110522333): CD44 antigen [K06256]
sv2bb (110493793): synaptic vesicle glycoprotein 2B isoform X1 [K06258]
110496362: synaptic vesicle glycoprotein 2A [K06258]
110522831: synaptic vesicle glycoprotein 2C-like [K06258]
sv2ca (110525796): synaptic vesicle glycoprotein 2C [K06258]
110536172: synaptic vesicle glycoprotein 2C isoform X1 [K06258]
110490485: platelet glycoprotein 4 isoform X1 [K06259]
110499981: platelet glycoprotein 4 [K06259]
118964619: platelet glycoprotein V-like [K06260]
gp1ba (110500812): platelet glycoprotein Ib alpha chain [K06261]
gp1bb (110525802): platelet glycoprotein Ib beta chain [K06262]
gp1bb (110536200): LOW QUALITY PROTEIN: platelet glycoprotein Ib beta chain [K06262]
gp9 (110531993): glycoprotein IX (platelet) [K06263]
110492493: dystroglycan [K06265]
110487767: hyaluronan mediated motility receptor isoform X1 [K06267]
hmmr (110504634): hyaluronan mediated motility receptor isoform X1 [K06267]
itga2b (110538030): integrin alpha-IIb [K06476]
itga1 (110523918): integrin alpha-1 isoform X1 [K06480]
110537005: LOW QUALITY PROTEIN: integrin alpha-1 [K06480]
110523919: integrin alpha-2 [K06481]
110537004: integrin alpha-2 [K06481]
itga3b (110491547): integrin alpha-3b [K06482]
110538062: integrin alpha-3 isoform X1 [K06482]
100653476: integrin alpha-4 isoform X1 [K06483]
itga4 (110501761): integrin alpha-4 isoform X1 [K06483]
110520316: integrin alpha-4 [K06483]
itga5 (110492096): integrin alpha-5 [K06484]
110493946: integrin alpha-5 [K06484]
110528502: integrin alpha-5 [K06484]
110532566: integrin alpha-5 [K06484]
110489023: integrin alpha-6 isoform X1 [K06485]
110501452: integrin alpha-6 isoform X1 [K06485]
110508450: integrin alpha-6 isoform X1 [K06485]
itga6a (110520109): integrin alpha-6 isoform X1 [K06485]
110530660: integrin alpha-6 [K06485]
110501956: integrin alpha-V isoform X1 [K06487]
110522711: integrin alpha-V [K06487]
110486231: integrin beta-3 [K06493]
110491676: integrin beta-3 isoform X2 [K06493]
110538161: integrin beta-3 [K06493]
110492816: integrin beta-4 isoform X1 [K06525]
itgb4 (110498731): integrin beta-4 isoform X1 [K06525]
itga7 (110493287): integrin alpha 7 [K06583]
110528585: integrin alpha 7 [K06583]
itga8 (110513012): integrin alpha 8 [K06584]
110534631: integrin alpha 8 [K06584]
itga9 (110499318): integrin alpha 9 [K06585]
110503039: integrin alpha 9 [K06585]
itga10 (110520800): integrin alpha 10 [K06586]
110520814: integrin alpha 10 [K06586]
110501818: integrin beta-5 isoform X1 [K06588]
itgb5 (110520257): integrin beta-5 [K06588]
110528812: integrin beta-6 isoform X1 [K06589]
110528101: integrin beta-7 [K06590]
110532738: integrin beta-7 isoform X1 [K06590]
110489377: integrin beta 8 [K06591]
itgb8 (110496521): integrin beta 8 [K06591]
110493607: collagen alpha-1(IX) chain [K08131]
110496559: collagen alpha-2(IX) chain [K08131]
col9a1b (110516073): collagen alpha-1(IX) chain [K08131]
110493836: syndecan 4 [K16338]
sdc4 (110527669): syndecan 4 [K16338]
110497949: thrombospondin-1 [K16857]
110505508: thrombospondin-1 [K16857]
thbs1b (110522588): thrombospondin-1 isoform X1 [K16857]
110529176: thrombospondin-1 [K16857]
110491116: collagen alpha-1(II) chain [K19719]
col2a1b (110493289): collagen, type II, alpha 1b isoform X1 [K19719]
110532038: collagen alpha-1(II) chain isoform X1 [K19719]
110525177: extracelluar matrix protein FRAS1 [K23379]
fras1 (110535129): extracelluar matrix protein FRAS1 [K23379]
frem2b (110503348): FRAS1-related extracelluar matrix protein 1/2 [K23380]
110507114: FRAS1-related extracelluar matrix protein 1/2 [K23380]
frem2a (110510271): FRAS1-related extracelluar matrix protein 1/2 [K23380]
frem1b (110522974): FRAS1-related extracelluar matrix protein 1/2 [K23380]
frem1a (110531765): FRAS1-related extracelluar matrix protein 1/2 [K23380]

This pathway is ECM-receptor interaction - Oncorhynchus mykiss (rainbow trout).
KEGG pathway omy04512
Class: Environmental Information Processing > Signaling molecules and interaction
